Pathway: Intestinal immune network for IgA production - Caloenas nicobarica (Nicobar pigeon)
KEGG pathway cnic04672
Organism: Caloenas nicobarica (Nicobar pigeon) (Eukaryotes > Animals > Birds > other Neoaves)
Derived from the reference map by orthology, which does not show that the pathway is active here.
Only part of this genome's gene assignments is listed here.
Class: Organismal Systems > Immune system

The intestine is the largest lymphoid tissue in the body. One striking feature of intestinal immunity is its ability to generate great amounts of noninflammatory immunoglobulin A (IgA) antibodies that serve as the first line of defense against microorganisms. The basic map of IgA production includes induction of mucosal B cells in the Peyer's patches, circulation through the bloodstream and homing to intestinal mucosa of IgA-commited plasma cells, and local antibody production for export across the intestinal membranes. Multiple cytokines, including TGF-{beta}, IL-10, IL-4, IL-5, and IL-6, are required to promote IgA class switching and terminal differentiation process of the B cells. Secreted IgA promotes immune exclusion by entrapping dietary antigens and microorganisms in the mucus and functions for neutralization of toxins and pathogenic microbes.

## Interactions and regulation (reference wiring, genes placed by orthology)
* Key: -> activation, -| inhibition, => induced expression, =| repressed expression, --- binding, -+- dissociation, ..> indirect effect, -/- lost interaction, ... state change.
* 135992503 [CD80]/136003147 [CD86] -> CD28 (binding/association)
* TNFSF13B -> TNFRSF13B; TNFRSF17; TNFRSF13C (binding/association)
* MADCAM1 --- ITGA4/ITGB7
* CXCL12 --- CXCR4
* CD40LG -> CD40 (binding/association)
* IL15 --- IL15RA

## Genes
* CD40 (135994765): tumor necrosis factor receptor superfamily member 5 [K03160]
* CD40LG (135993570): tumor necrosis factor ligand superfamily member 5 [K03161]
* CCR9 (135986183): C-C chemokine receptor type 9 [K04184]
* CCR10 (135997884): C-C chemokine receptor type 10 [K04185]
* CXCR4 (135990396): C-X-C chemokine receptor type 4 [K04189]
* MAP3K14 (135998069): mitogen-activated protein kinase kinase kinase 14 [K04466; EC 2.7.11.25]
* IL15RA (136003166): interleukin 15 receptor alpha [K05074]
* TNFRSF13B (135994581): tumor necrosis factor receptor superfamily member 13B [K05150]
* TNFRSF13C (135984495): tumor necrosis factor receptor superfamily member 13C [K05151]
* TNFRSF17 (135994573): tumor necrosis factor receptor superfamily member 17 [K05153]
* IL6 (135985971): interleukin 6 [K05405]
* 135992503: CD80 antigen [K05412]
* 136003147: CD86 antigen [K05413]
* IL15 (135988659): interleukin 15 [K05433]
* IL10 (135997178): interleukin 10 [K05443]
* TNFSF13B (136001658): tumor necrosis factor ligand superfamily member 13B [K05476]
* CD28 (135990477): CD28 antigen [K06470]
* ITGA4 (135990119): integrin alpha 4 [K06483]
* ITGB7 (136000400): integrin beta 7 [K06590]
* 135990495: inducible T-cell co-stimulator [K06713]
* MADCAM1 (135999272): mucosal vascular addressin cell adhesion molecule 1 [K06779]
* CXCL12 (135990843): C-X-C motif chemokine 12 [K10031]
* AICDA (135989159): activation-induced cytidine deaminase [K10989; EC 3.5.4.38]
* TGFB1 (136001092): transforming growth factor beta-1 [K13375]
